Benzoate degradation - Vibrio ostreae
KEGG pathway vos00362
Organism: Vibrio ostreae (Prokaryotes > Bacteria > other Gammaproteobacteria > Vibrio)
Genes are placed on KEGG's reference pathway by orthology. The organism may not use every step.
Only part of this genome's gene assignments is listed here.
Class: Metabolism > Xenobiotics biodegradation and metabolism

## Reactions
- Cyclohexane-1-carboxylate => trans-4-Hydroxycyclohexanecarboxylate. Cyclohexane-1-carboxylate + 2 Reduced ferredoxin + Oxygen + 2 H+ <=> trans-4-Hydroxycyclohexanecarboxylate + 2 Oxidized ferredoxin + H2O (R13327, EC 1.14.15.40). Catalysed by ferredoxin, 2Fe-2S: fdx (KNV97_15060).
- 3-Oxoadipyl-CoA => Succinyl-CoA + Acetyl-CoA. Succinyl-CoA + Acetyl-CoA <=> CoA + 3-Oxoadipyl-CoA (R00829, EC 2.3.1.16, 2.3.1.174). Catalysed by acetyl-CoA acyltransferase: fadI (KNV97_13795), fadA (KNV97_18875); 3-oxoadipyl-CoA thiolase: pcaF (KNV97_16530).
- 2-Carboxy-2,5-dihydro-5-oxofuran-2-acetate <=> 2-Oxo-2,3-dihydrofuran-5-acetate. 2-Carboxy-2,5-dihydro-5-oxofuran-2-acetate <=> 2-Oxo-2,3-dihydrofuran-5-acetate + CO2 (R03470, EC 4.1.1.44). Catalysed by 4-carboxymuconolactone decarboxylase: KNV97_01845.
- 3,4-Dihydroxybenzoate => 4-Carboxy-2-hydroxymuconate semialdehyde. 3,4-Dihydroxybenzoate + Oxygen <=> 4-Carboxy-2-hydroxymuconate semialdehyde (R01632, EC 1.13.11.8). Catalysed by protocatechuate 4,5-dioxygenase, alpha chain: KNV97_07830; protocatechuate 4,5-dioxygenase, beta chain: KNV97_07835.
- 4-Hydroxybenzoate <=> 3,4-Dihydroxybenzoate. 4-Hydroxybenzoate + Oxygen + NADPH + H+ <=> 3,4-Dihydroxybenzoate + NADP+ + H2O (R01298, EC 1.14.13.2). Catalysed by p-hydroxybenzoate 3-monooxygenase: pobA (KNV97_07770).
- 3-Hydroxypimeloyl-CoA => 3-Oxopimeloyl-CoA. 3-Hydroxypimeloyl-CoA + NAD+ <=> 3-Oxopimeloyl-CoA + NADH + H+ (R05305, EC 1.1.1.35). Catalysed by 3-hydroxyacyl-CoA dehydrogenase / enoyl-CoA hydratase / 3-hydroxybutyryl-CoA epimerase: fadJ (KNV97_13790); 3-hydroxyacyl-CoA dehydrogenase / enoyl-CoA hydratase / 3-hydroxybutyryl-CoA epimerase / enoyl-CoA isomerase: fadB (KNV97_18880).
- 3-Oxopimeloyl-CoA => Glutaryl-CoA. 3-Oxopimeloyl-CoA + CoA <=> Glutaryl-CoA + Acetyl-CoA (R05586, EC 2.3.1.16). Catalysed by acetyl-CoA acyltransferase: fadI, fadA.
- Crotonoyl-CoA => (S)-3-Hydroxybutanoyl-CoA. (S)-3-Hydroxybutanoyl-CoA <=> Crotonoyl-CoA + H2O (R03026, EC 4.2.1.17). Catalysed by 3-hydroxyacyl-CoA dehydrogenase / enoyl-CoA hydratase / 3-hydroxybutyryl-CoA epimerase: fadJ; 3-hydroxyacyl-CoA dehydrogenase / enoyl-CoA hydratase / 3-hydroxybutyryl-CoA epimerase / enoyl-CoA isomerase: fadB.
- Acetoacetyl-CoA => Acetyl-CoA. 2 Acetyl-CoA <=> CoA + Acetoacetyl-CoA (R00238, EC 2.3.1.16, 2.3.1.9). Catalysed by acetyl-CoA C-acetyltransferase: KNV97_00555, KNV97_02265; acetyl-CoA acyltransferase: fadI, fadA.
- Glutaconyl-1-CoA => Crotonoyl-CoA. Glutaconyl-1-CoA <=> Crotonoyl-CoA + CO2 (R03028, EC 1.3.8.6, 7.2.4.5). Catalysed by carboxybiotin decarboxylase: KNV97_15965.
- 2-Hydroxy-2-hydropyrone-4,6-dicarboxylate => 2-Pyrone-4,6-dicarboxylate. 2-Hydroxy-2-hydropyrone-4,6-dicarboxylate + NAD+ <=> 2-Pyrone-4,6-dicarboxylate + NADH + H+ (R04278, EC 1.1.1.312). Catalysed by 2-hydroxy-4-carboxymuconate semialdehyde hemiacetal dehydrogenase: KNV97_07795.
- 2-Hydroxy-2-hydropyrone-4,6-dicarboxylate => 2-Pyrone-4,6-dicarboxylate. 2-Hydroxy-2-hydropyrone-4,6-dicarboxylate + NADP+ <=> 2-Pyrone-4,6-dicarboxylate + NADPH + H+ (R04279, EC 1.1.1.312). Catalysed by 2-hydroxy-4-carboxymuconate semialdehyde hemiacetal dehydrogenase: KNV97_07795.
